MapMan bin: Cell cycle organisation > cell cycle control > cyclin-dependent regulation > cyclin activities > cyclin (CYCJ)
Species: Glycine max
Database: MapMan bin assignment (PLAZA 5.0)
Identifier: 13.1.1.1.6
Parent bin: Cell cycle organisation > cell cycle control > cyclin-dependent regulation > cyclin activities

Genes assigned to this bin (1):
- LOC100776423 (cyclin-J18)
